Selenocompound metabolism in Candidatus Methanomethylophilus alvus / Methanoculleus sp. CAG:1088 (metagenomic species pangenome msp_1018)
Subsystem of Gut microbiome atlas model msp_1018, a genome-scale metabolic model of Candidatus Methanomethylophilus alvus / Methanoculleus sp. CAG:1088 (metagenomic species pangenome msp_1018). It holds 6 reactions.
The model file names no subsystems; reactions are grouped by the subsystem or pathway that their identifiers have in BiGG, VMH, KEGG or MetaCyc, so a group may be only a fragment of its pathway.

1. Selenomethionine methanethiol-lyase (deaminating), EC 4.4.1.11
   H2O + Selenomethionine ⇌ NH3 + 2-Oxobutyrate + Methaneselenol  (cytosol)

2. ATP:sulfate adenylyltransferase, EC 2.7.7.4
   ATP + Selenate ⇌ PPi + Adenylylselenate  (cytosol)

3. O-Succinyl-L-homoserine succinate-lyase (adding cysteine), EC 2.5.1.48
   Selenocysteine + O-Succinylhomoserine ⇌ Succinate + H+ + Selenocystathionine  (cytosol)

4. Selenocystathionine L-homocysteine-lyase (deaminating), EC 4.4.1.8
   H2O + Selenocystathionine → NH3 + Pyruvate + Selenohomocysteine  (cytosol)

5. O-Phosphorylhomoserine succinate-lyase (adding cysteine), EC 2.5.1.48
   Selenocysteine + O-Phosphorylhomoserine ⇌ Phosphate + H+ + Selenocystathionine  (cytosol)

6. Hydrogen selenide:NADP+ oxidoreductase, EC 1.8.1.-
   3 NADPH + 3 H+ + Selenite → 3 H2O + 3 NADP + Selenide  (cytosol)